Pathway: Aminobenzoate degradation - Sphingobacterium siyangense
KEGG pathway ssiy00627
Organism: Sphingobacterium siyangense (Prokaryotes > Bacteria > Bacteroidota > Sphingobacterium)
Genes are placed on KEGG's reference pathway by orthology. The organism may not use every step.
Class: Metabolism > Xenobiotics biodegradation and metabolism

Reactions:
* Benzoyl phosphate => Benzoate. Benzoyl phosphate + H2O <=> Benzoate + Orthophosphate (R01421, EC 3.6.1.7). Catalysed by acylphosphatase: JVX97_00935.
* Phenol => 4-Hydroxybenzoate. 4-Hydroxybenzoate <=> Phenol + CO2 (R01238, EC 4.1.1.61). Catalysed by flavin prenyltransferase: JVX97_12165.
